Cell cycle organisation > DNA replication > telomere replication > telomere integrity maintenance complex > component CTC1
Secale cereale, MapMan bin assignment (PLAZA 5.0)

Identifier: 13.2.5.2.3
Parent bin: Cell cycle organisation > DNA replication > telomere replication > telomere integrity maintenance complex

Genes assigned to this bin (1):
- GWHGASIY026021
